sucrose biosynthesis I (from photosynthesis)

Organism: Oryza barthii
Source: ObarthiiCyc enzyme list, placed on PMN pathways by enzyme name (computationally predicted pathway/genome database)

Identifier: SUCSYN-PWY
Synonyms: sucrose biosynthesis I (from Calvin cycle intermediates); sucrose biosynthesis I
Pathway class: Sucrose Biosynthesis
Sub-pathways: UDP-α-D-glucose biosynthesis I
Linked pathways: glycerone phosphate -> Calvin-Benson-Bassham cycle; 3-phospho-D-glycerate -> Calvin-Benson-Bassham cycle
Expected taxonomic range: Cyanobacteriota; Viridiplantae
Evidence in the reference record: experimental
References: PMID 21253566, 15012202

Summary (from the reference record of this pathway):
Triose phosphate, the product of photosynthetic carbon fixation, is transported from the chloroplast into the cytoplasm. In the cytoplasm, it is transformed to hexose phosphate by enzymes of the gluconeogenesis pathway. These hexoses are used in sucrose biosynthesis in the cytoplasm. Sucrose is thus the principal product of carbon fixation during photosynthesis. It is the form in which most fixed organic carbon is translocated from photosynthetic tissue to non-photosynthetic organs. Sucrose provides substrates for storage glycosides such as starch and fructans. Storage glycosides including sucrose are mobilized and utilized during seed germination and plant growth. The last step of sucrose biosynthesis involves the enzymatic reaction of either sucrose-6-phosphate phosphorylase, or sucrose synthase. The latter one was speculated not to be the case in vivo. Under most physiological conditions, sucrose synthase is usually assigned a role in sucrose cleavage rather than its synthesis.

Reaction steps:
1. 3-phospho-D-glycerate + ATP <=> 3-phospho-D-glyceroyl phosphate + ADP (EC 2.7.2.3; PHOSGLYPHOS-RXN)
   enzyme: phosphoglycerate kinase, encoded by OBART06G24150, OBART06G24180, OBART01G34030, OBART10G11460, OBART05G21520, OBART02G05280
2. H+ + 3-phospho-D-glyceroyl phosphate + NADH <=> D-glyceraldehyde 3-phosphate + phosphate + NAD+ (EC 1.2.1.12; GAPOXNPHOSPHN-RXN)
   enzyme: glyceraldehyde-3-phosphate dehydrogenase, encoded by OBART08G01630, OBART03G02340, OBART06G24030, OBART04G14870, OBART04G16690, OBART02G05420, OBART02G23040
3. glycerone phosphate + D-glyceraldehyde 3-phosphate <=> β-D-fructofuranose 1,6-bisphosphate (EC 4.1.2.13; F16ALDOLASE-RXN)
   enzyme: fructose-bisphosphate aldolase, encoded by OBART08G01390, OBART06G20650, OBART12G04240, OBART09G00650, OBART01G01180, OBART10G03380, OBART05G15800, OBART01G41010, OBART11G04480
4. β-D-fructofuranose 1,6-bisphosphate + H2O => β-D-fructofuranose 6-phosphate + phosphate (EC 3.1.3.11; F16BDEPHOS-RXN; location: periplasm (sensu Gram-negative Bacteria), cytosol)
   enzyme: fructose-1,6-bisphosphatase, encoded by OBART03G11840, OBART06G23880, OBART05G17990, OBART01G38440
5. β-D-fructofuranose 6-phosphate <=> α-D-glucose 6-phosphate (EC 5.3.1.9; PGLUCISOM-RXN)
   enzyme: glucose-6-phosphate isomerase, encoded by OBART08G18170, OBART03G35980, OBART06G09780, OBART09G13270
[UDP-α-D-glucose biosynthesis I]
6. D-glucopyranose 6-phosphate <=> α-D-glucopyranose 1-phosphate (EC 5.4.2.2; PHOSPHOGLUCMUT-RXN)
   enzyme: phosphoglucomutase, encoded by OBART03G31750, OBART06G14990, OBART07G12850, OBART10G04600
7. α-D-glucopyranose 1-phosphate + UTP + H+ <=> UDP-α-D-glucose + diphosphate (EC 2.7.7.64, 2.7.7.9; GLUC1PURIDYLTRANS-RXN)
   no enzyme is linked to this step in the database
8. UDP-α-D-glucose + β-D-fructofuranose 6-phosphate => sucrose 6F-phosphate + UDP + H+ (EC 2.4.1.14; SUCROSE-PHOSPHATE-SYNTHASE-RXN)
   enzyme: sucrose phosphate synthase, encoded by OBART06G22560, OBART08G09860, OBART01G41950, OBART02G06370, OBART11G07700
   follows step 4
9. sucrose 6F-phosphate + H2O => sucrose + phosphate (EC 3.1.3.24; SUCROSE-PHOSPHATASE-RXN)
   enzyme: sucrose phosphate phosphatase, encoded by OBART05G03040, OBART05G03490, OBART01G15940, OBART02G03480

Genes (43): OBART06G24150, OBART06G24180, OBART01G34030, OBART10G11460, OBART05G21520, OBART02G05280, OBART08G01630, OBART03G02340, OBART06G24030, OBART04G14870, OBART04G16690, OBART02G05420, OBART02G23040, OBART08G01390, OBART06G20650, OBART12G04240, OBART09G00650, OBART01G01180, OBART10G03380, OBART05G15800, OBART01G41010, OBART11G04480, OBART03G11840, OBART06G23880, OBART05G17990, OBART01G38440, OBART08G18170, OBART03G35980, OBART06G09780, OBART09G13270, OBART03G31750, OBART06G14990, OBART07G12850, OBART10G04600, OBART06G22560, OBART08G09860, OBART01G41950, OBART02G06370, OBART11G07700, OBART05G03040, OBART05G03490, OBART01G15940, OBART02G03480
